Organism: Gordonia araii NBRC 100433. Proteins placed by automatic annotation (unreviewed entries).

Sub-pathway: D-ribose 5-phosphate from beta-D-ribopyranose
Step 2 of 2: ribokinase (EC 2.7.1.15). Genes: rbsK (GOARA_006_00540, G7GXH0)
  D-ribose + ATP = D-ribose 5-phosphate + ADP + H(+) [RHEA:13697]

Pathway: D-ribose degradation (carbohydrate metabolism) in Gordonia araii NBRC 100433.
